# Protein homeostasis > autophagy > nucleation complexes > auxiliary ATG6-stability component TRAF1

Organism: Chenopodium quinoa
Source: MapMan bin assignment (PLAZA 5.0)

Genes assigned to this bin (2):
- LOC110689328 (MATH domain-containing protein At5g43560-like)
- LOC110717659 (MATH domain-containing protein At5g43560-like)

Identifier: 19.3.2.3
Parent bin: Protein homeostasis > autophagy > nucleation complexes
